EMBL GEMs Moraxella macacae 0408225: Glycine and Serine Metabolism
Organism: Moraxella macacae 0408225
10 reactions and 11 genes.
The model file names no subsystems; reactions are grouped by the subsystem or pathway that their identifiers have in BiGG, VMH, KEGG or MetaCyc, so a group may be only a fragment of its pathway.

- Nicotinamide adenine dinucleotide phosphate + D-Serine <-> 2-Aminomalonate semialdehyde + H+ + Nicotinamide adenine dinucleotide phosphate - reduced in the cytosol. D-serine dehydrogenase, encoded by WP_009501527.1.
- Nicotinamide adenine dinucleotide phosphate + L-Serine <-> 2-Aminomalonate semialdehyde + H+ + Nicotinamide adenine dinucleotide phosphate - reduced in the cytosol. L-serine dehydrogenase (EC 1.1.1.276), encoded by WP_009501527.1 or WP_009501653.1.
- ATP + (R)-Glycerate -> D-Glycerate 2-phosphate + ADP + H+ in the cytosol. Glycerate kinase (EC 2.7.1.31), no gene assigned.
- 3-Phospho-D-glycerate + Nicotinamide adenine dinucleotide -> 3-Phosphohydroxypyruvate + H+ + Nicotinamide adenine dinucleotide - reduced in the cytosol. Phosphoglycerate dehydrogenase (EC 1.1.1.95), encoded by WP_009767403.1.
- 3-Phosphohydroxypyruvate + L-Glutamate -> 2-Oxoglutarate + O-Phospho-L-serine in the cytosol. Phosphoserine transaminase (EC 2.6.1.52), encoded by WP_009502163.1 or WP_009767399.1.
- H2O + O-Phospho-L-serine -> Phosphate + L-Serine in the cytosol. Phosphoserine phosphatase (L-serine) (EC 3.1.3.3), encoded by WP_009501391.1 or WP_009502185.1.
- L-Serine + 5,6,7,8-Tetrahydrofolate <-> Glycine + H2O + 5,10-Methylenetetrahydrofolate in the cytosol. Glycine hydroxymethyltransferase, reversible (EC 2.1.2.1), encoded by WP_009501400.1.
- L-Serine -> Ammonium + Pyruvate in the cytosol. L-serine deaminase (EC 4.3.1.19), encoded by WP_009502039.1 or WP_040625352.1.
- H2O + O-Phospho-L-serine -> Phosphate + L-Serine in the periplasm. Phospho-L-serine phosphatase (periplasmic) (EC 3.1.3.3), encoded by WP_009502050.1.
- Nicotinamide adenine dinucleotide + L-Threonine -> L-2-Amino-3-oxobutanoate + H+ + Nicotinamide adenine dinucleotide - reduced in the cytosol. L-threonine dehydrogenase (EC 1.1.1.103), no gene assigned.

Genes: WP_009501527.1, WP_009501400.1, WP_009501653.1, WP_009767403.1, WP_009502163.1, WP_009767399.1, WP_009501391.1, WP_009502185.1, WP_009502050.1, WP_009502039.1, WP_040625352.1